Regulation of seed size

Organism: Brassica oleracea
Source: Plant Reactome R-BOL-9035605

Inferred computationally, by protein orthology, from the curated rice pathway; names of forms and residue numbers follow that pathway's proteins.

Parent pathway: Seed development
Sub-pathways:
- Brassinosteroid signaling
- Auxin signalling

Steps (the source gives no order):

1. Localization of SPL13
Inputs: Homologues of SPL13 [cytosol]
Outputs: Homologues of SPL13 [nucleoplasm]
Where:
  Homologues of SPL13 = any of LOC106298914, LOC106342644, LOC106304169, LOC106344002, LOC106332573, LOC106317305, LOC106298910

2. Localization of GRF6
Inputs: Homologues of GRF6 [cytosol]
Outputs: Homologues of GRF6 [nucleoplasm]
Where:
  Homologues of GRF6 = any of LOC106327972, LOC106328366, LOC106302059

Genes (sub-pathways included) (158): Bo00795s120, Bo01485s010, Bo2g138870, Bo3g074630, Bo4g077110, Bo7g111070, Bo8g054720, Bo8g115480, Bo9g130840, LOC106292592, LOC106292845, LOC106294021, LOC106294589, LOC106294614, LOC106294823, LOC106294993, LOC106295000, LOC106295015, LOC106295175, LOC106295312, LOC106295754, LOC106296049, LOC106296280, LOC106296377, LOC106296398, LOC106296417, LOC106296712, LOC106297898, LOC106298269, LOC106298452, LOC106298579, LOC106298910, LOC106298914, LOC106299036, LOC106300203, LOC106300240, LOC106300273, LOC106300322, LOC106300357, LOC106300401, LOC106300467, LOC106301220, LOC106301257, LOC106301297, LOC106301832, LOC106302059, LOC106302756, LOC106303734, LOC106304169, LOC106304317, LOC106305226, LOC106305269, LOC106305289, LOC106305897, LOC106305964, LOC106305990, LOC106306330, LOC106306380, LOC106306798, LOC106307072, LOC106307183, LOC106307230, LOC106307405, LOC106307590, LOC106307715, LOC106307745, LOC106307984, LOC106308165, LOC106308436, LOC106309644, LOC106310917, LOC106311669, LOC106311742, LOC106311754, LOC106311850, LOC106311903, LOC106311991, LOC106312014, LOC106312034, LOC106312128, LOC106312216, LOC106312330, LOC106312553, LOC106312674, LOC106313022, LOC106313325, LOC106313415, LOC106315306, LOC106315447, LOC106315503, LOC106316203, LOC106316828, LOC106317305, LOC106317959, LOC106318113, LOC106318259, LOC106319592, LOC106320151, LOC106320163, LOC106320546, LOC106320587, LOC106320967, LOC106321854, LOC106322443, LOC106322544, LOC106322655, LOC106323095, LOC106325825, LOC106325843, LOC106326938, LOC106327001, LOC106327122, LOC106327383, LOC106327514, LOC106327550, LOC106327684, LOC106327972, LOC106328251, LOC106328257, LOC106328266, LOC106328366, LOC106328519, LOC106328666, LOC106331407, LOC106331490, LOC106331513, LOC106331616, LOC106332573, LOC106333817, LOC106334844, LOC106335182, LOC106335498, LOC106335700, LOC106335742, LOC106336018, LOC106336038, LOC106336139, LOC106336315, LOC106336640, LOC106336744, LOC106336795, LOC106336983, LOC106337536, LOC106338829, LOC106339382, LOC106342073, LOC106342265, LOC106342271, LOC106342431, LOC106342542, LOC106342644, LOC106342709, LOC106342871, LOC106342948, LOC106343730, LOC106343757, LOC106343782, LOC106344002